MapMan bin: Vesicle trafficking > endocytic trafficking > endocytic recycling
Species: Beta vulgaris subsp. vulgaris
Database: MapMan bin assignment (MapMan store resource 534)
Identifier: 22.3.3
Parent bin: Vesicle trafficking > endocytic trafficking
Child terms with annotated genes: Vesicle trafficking > endocytic trafficking > endocytic recycling > regulatory protein (EHD) (3)

Vesicle trafficking > endocytic trafficking > endocytic recycling > regulatory protein (EHD) (3):
bv4_089020_ytmk bv4_089080_onui bv8_201480_kzyq
